beta-Lactam resistance - Clostridium drakei
KEGG pathway cdrk01501
Organism: Clostridium drakei (Prokaryotes > Bacteria > Clostridia > Clostridium)
Genes are placed on KEGG's reference pathway by orthology. The organism may not use every step.
Class: Human Diseases > Drug resistance: antimicrobial

[Interactions and regulation (reference wiring, genes placed by orthology)]
* Key: -> activation, -| inhibition, => induced expression, =| repressed expression, --- binding, -+- dissociation, ..> indirect effect, -/- lost interaction, ... state change.
* B9W14_11620 [penP] -| beta-Lactam antibiotics
* beta-Lactam antibiotics -| B9W14_20835 [mrcA]; B9W14_19995 [mrdA]/B9W14_20000 [mrdA]
* beta-Lactam antibiotics -> B9W14_21175 [oppA]/B9W14_21920 [oppA] (indirect effect)
* beta-Lactam antibiotics -> B9W14_07445 [blaR1] group (B9W14_07445 [blaR1], B9W14_17585 [blaR1], B9W14_07040 [blaR1], B9W14_10770 [blaR1], B9W14_07995 [blaR1], B9W14_10560 [blaR1])
* B9W14_07445 [blaR1] group -| B9W14_17590 [blaI] group (B9W14_17590 [blaI], B9W14_07045 [blaI], B9W14_10765 [blaI], B9W14_08000 [blaI], B9W14_10555 [blaI], B9W14_07450 [blaI])
* B9W14_17590 [blaI] group =| B9W14_11620 [penP]
* B9W14_08005 [bla2] -| beta-Lactam antibiotics

[Genes]
* B9W14_21175: peptide ABC transporter substrate-binding protein [K15580]
* B9W14_21920: peptide ABC transporter substrate-binding protein [K15580]
* B9W14_07445: peptidase [K02172]
* B9W14_17585: peptidase M56 [K02172]
* B9W14_07040: hypothetical protein [K02172]
* B9W14_10770: hypothetical protein [K02172]
* B9W14_07995: BlaR1 family beta-lactam sensor/signal transducer [K02172]
* B9W14_10560: antirepressor regulating drug resistance protein [K02172]
* B9W14_17590: transcriptional regulator [K02171]
* B9W14_07045: transcriptional regulator [K02171]
* B9W14_10765: transcriptional regulator [K02171]
* B9W14_08000: BlaI/MecI/CopY family transcriptional regulator [K02171]
* B9W14_10555: BlaI/MecI/CopY family transcriptional regulator [K02171]
* B9W14_07450: transcriptional regulator [K02171]
* B9W14_11620: serine hydrolase [K17836; EC 3.5.2.6]
* B9W14_08615: RtcB family protein [K18148]
* B9W14_20835: peptidase [K05366; EC 2.4.99.28, 3.4.16.4]
* B9W14_19995: penicillin-binding protein [K05515; EC 3.4.16.4]
* B9W14_20000: penicillin-binding protein [K05515; EC 3.4.16.4]
* B9W14_08005: subclass B1 metallo-beta-lactamase [K17837; EC 3.5.2.6]

[Modules complete in this genome]
* beta-Lactam resistance, Bla system (M00627)
